Polar auxin transport

Organism: Capsella rubella
Source: Plant Reactome R-CRU-8858053; GO: auxin polar transport (GO:0009926)

Inferred computationally, by protein orthology, from the curated rice pathway; names of forms and residue numbers follow that pathway's proteins.

Parent pathway: Auxin transport; Root gravitropism

Steps (the source gives no order; links and order are inferred where one step's product is used by another):

1. Auxin efflux transport (plasma membrane)
Inputs: IAA(-) [cytosol]
Outputs: IAA(-) [periplasmic space]
Enzyme or catalyst: (PIN) Auxin efflux transporter [plasma membrane], auxin efflux transmembrane transporter activity
Where:
  IAA(-) = indole-3-acetate
  (PIN) Auxin efflux transporter = any of Homologues of PIN1d, Carubv10003844m
  Homologues of PIN1d = any of Carubv10019970m, Carubv10019932m, Carubv10026053m, Carubv10016856m, Carubv10008599m
Followed by: step 2

2. Auxin influx transport (plasma membrane)
Inputs: IAA(-) [periplasmic space]
Outputs: IAA(-) [cytosol]
Enzyme or catalyst: Homologues of YSL15 [plasma membrane], iron-nicotianamine transmembrane transporter activity
Where:
  Homologues of YSL15 = any of Carubv10000403m, Carubv10027623m
Followed by: step 1

Participating genes (8): Carubv10000403m, Carubv10003844m, Carubv10008599m, Carubv10016856m, Carubv10019932m, Carubv10019970m, Carubv10026053m, Carubv10027623m